One subsystem of EMBL GEMs Nocardia cyriacigeorgica GUH 2, a genome-scale metabolic model of Nocardia cyriacigeorgica GUH 2: 6 reactions and 10 genes.
The model file names no subsystems; reactions are grouped by the subsystem or pathway that their identifiers have in BiGG, VMH, KEGG or MetaCyc, so a group may be only a fragment of its pathway.

reaction | equation | compartment | EC | gene rule | PMID
Fatty acid  CoA ligase  hexadecanoate | ATP + CoA + Hexadecanoate (n-C16:0) -> AMP + Palmitoyl-CoA (n-C16:0CoA) + Diphosphate | cytosol | 6.2.1.3 | WP_014350554.1 or WP_014351022.1 or WP_014351049.1 or WP_014351836.1 or WP_014352085.1 or WP_014352452.1 or WP_014353677.1 or WP_048833121.1 or WP_048834381.1 | -
Fatty acid  CoA ligase  hexadecenoate | ATP + CoA + Hexadecenoate (n-C16:1) -> AMP + Hexadecenoyl-CoA (n-C16:1CoA) + Diphosphate | cytosol | - | WP_014350554.1 or WP_014351836.1 or WP_014352085.1 or WP_014352452.1 or WP_014353677.1 | -
Fatty acid  CoA ligase  octadecanoate | ATP + CoA + Octadecanoate (n-C18:0) -> AMP + Diphosphate + Stearoyl-CoA (n-C18:0CoA) | cytosol | 6.2.1.3 | WP_014353677.1 | -
Fatty acid  CoA ligase  octadecenoate | ATP + CoA + Octadecenoate (n-C18:1) -> AMP + Octadecenoyl-CoA (n-C18:1CoA) + Diphosphate | cytosol | - | WP_014350276.1 or WP_014350554.1 or WP_014351836.1 or WP_014352085.1 or WP_014352452.1 or WP_014353677.1 | -
Fatty-acid--CoA ligase | ATP + CoA + Arachidic acid -> AMP + Diphosphate + Arachidyl coenzyme A | cytosol | - | WP_014353677.1 | -
Fatty-acid--CoA ligase (octanoate) | ATP + CoA + Octanoate (n-C8:0) -> AMP + Octanoyl-CoA (n-C8:0CoA) + Diphosphate | cytosol | 6.2.1.3 | WP_014351049.1 or WP_014353677.1 | -

Subsystem: Fatty acid activation